Proline biosynthesis in Melioribacter roseus P3M-2

Genome GCF_000279145.1 (Other_Bacteria); 3 of 4 orthologous groups present.

- ProB, Glutamate 5-kinase (COG0263; EC 2.7.2.11): MROS_RS06610 (WP_014855954.1, 377 aa)
  L-glutamate + ATP = L-glutamyl 5-phosphate + ADP
- ProA, Gamma-glutamyl phosphate reductase (COG0014; EC 1.2.1.41): MROS_RS06605 (WP_014855953.1, 420 aa)
  L-glutamate 5-semialdehyde + phosphate + NADP(+) = L-glutamyl 5-phosphate + NADPH + H(+)
- ProC, Pyrroline-5-carboxylate reductase (COG0345; EC 1.5.1.2): MROS_RS01225 (WP_014854912.1, 270 aa)
  (1) L-proline + NAD(+) = (S)-1-pyrroline-5-carboxylate + NADH + 2 H(+). (2) L-proline + NADP(+) = (S)-1-pyrroline-5-carboxylate + NADPH + 2 H(+)
Not found in this genome: OCDMu (COG2423)
